Folate metabolism in Lactobacillus pentosus KCA1
Subsystem of AGORA2 Lactobacillus pentosus KCA1, a genome-scale metabolic model of Lactobacillus pentosus KCA1, version 2.01. It holds 28 reactions and 28 genes.
Reactions are grouped by the subsystem they have in other AGORA2 strains.

1. Meso-diaminopimelate D-dehydrogenase, EC 1.4.1.16
   meso-2,6-Diaminoheptanedioate + Water + Nicotinamide adenine dinucleotide phosphate <-> proton + L-2-Amino-6-oxopimelate + Nicotinamide adenine dinucleotide phosphate - reduced + Ammonium  (cytoplasm)
   Genes: 1136177.4.1078.peg

2. Dihydroneopterin triphosphate pyrophosphatase, EC 3.6.1.-
   7,8-dihydroneopterin 3-triphosphate(4-) + Water -> Dihydroneopterin monophosphate + proton + Diphosphate  (cytoplasm)

3. Dihydroneopterin monophosphate dephosphorylase, EC 3.6.1.-
   Dihydroneopterin monophosphate + Water -> Dihydroneopterin + hydrogenphosphate  (cytoplasm)

4. dihydroneopterin aldolase, EC 4.1.2.25
   Dihydroneopterin -> 2-Amino-4-hydroxy-6-hydroxymethyl-7,8-dihydropteridine + glycolaldehyde  (cytoplasm)
   Genes: 1136177.4.2677_7.peg

5. dihydropteroate synthase, EC 2.5.1.15
   2-Amino-4-hydroxy-6-hydroxymethyl-7,8-dihydropteridine + 4-Aminobenzoate -> Dihydropteroate + Water  (cytoplasm)
   Genes: g.24585.CDS.2910

6. dihydrofolate synthase, EC 6.3.2.12
   ATP + Dihydropteroate + L-glutamate -> ADP + 7,8-Dihydrofolate + proton + hydrogenphosphate  (cytoplasm)
   Genes: 1136177.4.1829_11_19.peg or 1136177.4.2674_11_19.peg

7. dihydrofolate reductase, EC 1.5.1.3
   7,8-Dihydrofolate + Nicotinamide adenine dinucleotide phosphate <-> Folate + Nicotinamide adenine dinucleotide phosphate - reduced  (cytoplasm)
   Genes: g.24585.CDS.1660 or g.24585.CDS.2248 or g.24585.CDS.2393

8. Dihydrofolate Reductase, EC 1.5.1.3
   7,8-Dihydrofolate + proton + Nicotinamide adenine dinucleotide phosphate - reduced <-> Nicotinamide adenine dinucleotide phosphate + 5,6,7,8-Tetrahydrofolate  (cytoplasm)
   Genes: 1136177.4.1230_12.peg or 1136177.4.2266_12.peg or 1136177.4.2291_12.peg

9. Folylpolyglutamate Synthetase, EC 6.3.2.17
   ATP + 4 L-glutamate + 5,6,7,8-Tetrahydrofolate -> pentaglutamyl folate (THF) + ADP + 3 Water + proton + hydrogenphosphate  (cytoplasm)
   Genes: 1136177.4.peg.1829 or 1136177.4.peg.2674

10. TetrahydrofolateL-glutamate gamma-ligase (ADP-forming), EC 6.3.2.17
   ATP + L-glutamate + 5,6,7,8-Tetrahydrofolate -> ADP + proton + hydrogenphosphate + Tetrahydrofolyl-[Glu](2)  (cytoplasm)
   Genes: 1136177.4.1829_11_19.peg or 1136177.4.2674_11_19.peg

11. Formate-Tetrahydrofolate Ligase, EC 6.3.2.17
   ATP + Formate + 5,6,7,8-Tetrahydrofolate -> 10-Formyltetrahydrofolate + ADP + hydrogenphosphate  (cytoplasm)
   Genes: g.24585.CDS.1764

12. Folylpolyglutamate Synthetase (10Fthf), EC 6.3.2.17
   10-Formyltetrahydrofolate + ATP + 4 L-glutamate -> 10-formyltetrahydrofolate-[Glu](5) + ADP + 3 Water + proton + hydrogenphosphate  (cytoplasm)
   Genes: (g.24585.CDS.1866 or g.24585.CDS.2169) and (g.24585.CDS.1866 or g.24585.CDS.2169)

13. Methenyltetrahydrofolate Cyclohydrolase, EC 3.5.4.9
   Water + 5,10-Methenyltetrahydrofolate <-> 10-Formyltetrahydrofolate + proton  (cytoplasm)
   Genes: g.24585.CDS.1764 or (g.24585.CDS.1117 and g.24585.CDS.1117)

14. Glutamate formiminotransferase (EC 2.1.2.5) @ Glutamate formyltransferase
   5-Formiminotetrahydrofolate + L-glutamate <-> N-Formimidoyl-L-glutamate + proton + 5,6,7,8-Tetrahydrofolate  (cytoplasm)
   Genes: g.24585.CDS.1601

15. Glycine Cleavage System, EC 2.1.2.10
   Glycine + Nicotinamide adenine dinucleotide + 5,6,7,8-Tetrahydrofolate -> Carbon dioxide + 5,10-Methylenetetrahydrofolate + Nicotinamide adenine dinucleotide - reduced + Ammonium  (cytoplasm)
   Genes: g.24585.CDS.2609

16. methylenetetrahydrofolate reductase NADPH2, EC 1.5.1.20
   5-Methyltetrahydrofolate + Nicotinamide adenine dinucleotide phosphate <-> 2 proton + 5,10-Methylenetetrahydrofolate + Nicotinamide adenine dinucleotide phosphate - reduced  (cytoplasm)
   Genes: g.24585.CDS.778

17. Methylenetetrahydrofolate Dehydrogenase (NADP), EC 1.5.1.5
   5,10-Methylenetetrahydrofolate + Nicotinamide adenine dinucleotide phosphate <-> 5,10-Methenyltetrahydrofolate + Nicotinamide adenine dinucleotide phosphate - reduced  (cytoplasm)
   Genes: g.24585.CDS.1117 and g.24585.CDS.1117

18. aminomethyltransferase
   5-formyltetrahydrofolate(2-) + proton <-> Water + 5,10-Methenyltetrahydrofolate  (cytoplasm)
   Genes: g.24585.CDS.2609

19. 2-amino-4-hydroxy-6-hydroxymethyldihydropteridine diphosphokinase, EC 2.7.6.3
   2-Amino-4-hydroxy-6-hydroxymethyl-7,8-dihydropteridine + ATP -> 2-Amino-4-hydroxy-6-hydroxymethyl-7,8-dihydropteridine diphosphate + AMP + proton  (cytoplasm)
   Genes: 1136177.4.2676.peg

20. dihydropteroate synthase, EC 2.5.1.15
   2-Amino-4-hydroxy-6-hydroxymethyl-7,8-dihydropteridine diphosphate + 4-Aminobenzoate -> Dihydropteroate + Diphosphate  (cytoplasm)
   Genes: 1136177.4.2672.peg

21. dihydroneopterin aldolase, EC 4.1.2.25
   Dihydroneopterin -> 6-hydroxymethyl dihydropterin + glycolaldehyde  (cytoplasm)
   Genes: 1136177.4.peg.2677

22. 6-hydroxymethyl-dihydropterin pyrophosphokinase, EC 2.7.6.3
   6-hydroxymethyl dihydropterin + ATP -> 6-hydroxymethyl-dihydropterin pyrophosphate + AMP + proton  (cytoplasm)
   Genes: 1136177.4.peg.2676

23. dihydropteroate synthase, EC 2.5.1.15
   4-Aminobenzoate + 6-hydroxymethyl-dihydropterin pyrophosphate -> Dihydropteroate + Diphosphate  (cytoplasm)
   Genes: 1136177.4.peg.2672

24. 5-Formethyltetrahydrofolate Cyclo-Ligase, EC 6.3.3.2
   5-formyltetrahydrofolate(2-) + ATP -> ADP + 5,10-Methenyltetrahydrofolate + hydrogenphosphate  (cytoplasm)
   Genes: g.24585.CDS.994

25. GTP 7, 8-8, 9-Dihydrolase, EC 3.5.4.16
   GTP + Water -> Formamidopyrimidine nucleoside triphosphate  (cytoplasm)
   Genes: g.24585.CDS.2024 or g.24585.CDS.2429

26. Formamidopyrimidine Nucleoside Triphosphate 7, 8-8, 9-Dihydrolase, EC 3.5.4.16
   Formamidopyrimidine nucleoside triphosphate + Water -> 2,5-Diaminopyrimidine nucleoside triphosphate + Formate + proton  (cytoplasm)
   Genes: g.24585.CDS.2024 or g.24585.CDS.2429

27. GTP 7, 8-8, 9-Dihydrolase, EC 3.5.4.16
   2,5-Diaminopyrimidine nucleoside triphosphate -> 2,5-Diamino-6-(5-triphosphoryl-3,4-trihydroxy-2-oxopentyl)- amino-4-oxopyrimidine  (cytoplasm)
   Genes: g.24585.CDS.2024 or g.24585.CDS.2429

28. 2-Amino-4-Hydroxy-6- (Erythro-1, 2, 3-Trihydroxypropyl) Dihydropteridine Triphosphate 7, 8-8, 9-Dihydrolase, EC 3.5.4.16
   7,8-dihydroneopterin 3-triphosphate(4-) + Water -> 2,5-Diamino-6-(5-triphosphoryl-3,4-trihydroxy-2-oxopentyl)- amino-4-oxopyrimidine  (cytoplasm)
   Genes: g.24585.CDS.2024 or g.24585.CDS.2429